UMP biosynthesis via de novo pathway in Thermomonas haemolytica

Class: Pyrimidine metabolism. Proteins placed by automatic annotation (unreviewed entries).

Sub-pathway: (S)-dihydroorotate from bicarbonate
Step 1 of 3: carbamoyl-phosphate synthase (glutamine-hydrolyzing) (EC 6.3.5.5); glutaminase (EC 3.5.1.2). Genes: carA (EDC34_10630, A0A4R3N2A4)
  hydrogencarbonate + L-glutamine + 2 ATP + H2O = carbamoyl phosphate + L-glutamate + 2 ADP + phosphate + 2 H(+) [RHEA:18633]
  L-glutamine + H2O = L-glutamate + NH4(+) [RHEA:15889]
Step 1 of 3: carbamoyl-phosphate synthase (glutamine-hydrolyzing) (EC 6.3.5.5); carbamoyl-phosphate synthase (ammonia) (EC 6.3.4.16). Genes: carB (EDC34_10631, A0A4R3N4N7)
  hydrogencarbonate + L-glutamine + 2 ATP + H2O = carbamoyl phosphate + L-glutamate + 2 ADP + phosphate + 2 H(+) [RHEA:18633]
  hydrogencarbonate + NH4(+) + 2 ATP = carbamoyl phosphate + 2 ADP + phosphate + 2 H(+) [RHEA:18029]
Step 2 of 3: aspartate carbamoyltransferase (EC 2.1.3.2). Genes: pyrB (EDC34_101572, A0A4R3NGB1)
  carbamoyl phosphate + L-aspartate = N-carbamoyl-L-aspartate + phosphate + H(+) [RHEA:20013]
Step 3 of 3: dihydroorotase (EC 3.5.2.3). Genes: pyrC (EDC34_10726, A0A4R3N0E5)
  (S)-dihydroorotate + H2O = N-carbamoyl-L-aspartate + H(+) [RHEA:24296]

Sub-pathway: orotate from (S)-dihydroorotate (quinone route)
Step 1 of 1: dihydroorotate dehydrogenase (quinone) (EC 1.3.5.2). Genes: pyrD (EDC34_104132, A0A4R3N5V4)
  (S)-dihydroorotate + a quinone = orotate + a quinol [RHEA:30187]

Sub-pathway: UMP from orotate
Step 1 of 2: orotate phosphoribosyltransferase (EC 2.4.2.10). Genes: pyrE (EDC34_1096, A0A4R3MY57)
  orotidine 5'-phosphate + diphosphate = orotate + 5-phospho-alpha-D-ribose 1-diphosphate [RHEA:10380]
Step 2 of 2: orotidine-5'-phosphate decarboxylase (EC 4.1.1.23). Genes: pyrF (EDC34_11135, A0A4R3MVI3)
  orotidine 5'-phosphate + H(+) = UMP + CO2 [RHEA:11596]
